Organism: Aegilops tauschii
Source: MapMan bin assignment (PLAZA 5.0)

Component (2):
AET3Gv20435300, AET3Gv20438300

MapMan bin: RNA processing > organelle machinery > pre-mRNA splicing > plastidial RNA splicing > group-II intron splicing > CRS2-CAF splicing factor complexes
Identifier: 16.11.4.1.1.9
Parent bin: RNA processing > organelle machinery > pre-mRNA splicing > plastidial RNA splicing > group-II intron splicing
Child terms with annotated genes: RNA processing > organelle machinery > pre-mRNA splicing > plastidial RNA splicing > group-II intron splicing > CRS2-CAF splicing factor complexes > component CAF (2)
